One subsystem of Gut microbiome atlas model msp_0533, a genome-scale metabolic model of unclassified Roseburia (metagenomic species pangenome msp_0533): 12 reactions.
The model file names no subsystems; reactions are grouped by the subsystem or pathway that their identifiers have in BiGG, VMH, KEGG or MetaCyc, so a group may be only a fragment of its pathway.

reaction | equation | compartment | EC | gene rule | PMID
sn-Glycero-3-phosphocholine glycerophosphohydrolase | H2O + Glycerophosphocholine → Glycerol-3-phosphate + Choline | cytosol | 3.1.4.2, 3.1.4.46 | - | -
sn-Glycerol-3-phosphate:(acceptor) 2-oxidoreductase | FAD + Glycerol-3-phosphate ⇌ Glycerone-phosphate + FADH2 | cytosol | 1.1.99.5 | - | -
sn-Glycerol-3-phosphate:NAD+ 2-oxidoreductase | NADH + H+ + Glycerone-phosphate → NAD + Glycerol-3-phosphate | cytosol | 1.1.1.8, 1.1.1.94, 1.1.1.261 | - | -
CTP:sn-glycerol-3-phosphate cytidylyltransferase | CTP + Glycerol-3-phosphate ⇌ PPi + CDPglycerol | cytosol | 2.7.7.39 | - | -
CDPdiacylglycerol:sn-glycerol-3-phosphate 3-phosphatidyltransferase | Glycerol-3-phosphate + CDP-diacylglycerol → CMP + Phosphatidylglycerophosphate | cytosol | 2.7.8.5 | - | -
Phosphatidylglycerophosphate phosphohydrolase | H2O + Phosphatidylglycerophosphate → Phosphate + H+ + Phosphatidylglycerol | cytosol | 3.1.3.27 | - | -
cardiolipin synthase | 2 Phosphatidylglycerol ⇌ Glycerol + Cardiolipin | cytosol | 2.7.8.- | - | -
sn-Glycerol-3-phosphate:NADP+ 2-oxidoreductase | NADPH + H+ + Glycerone-phosphate → NADP + Glycerol-3-phosphate | cytosol | 1.1.1.261, 1.1.1.94 | - | -
sn-Glycero-3-phosphoethanolamine glycerophosphohydrolase | H2O + Glycerophosphoethanolamine → Glycerol-3-phosphate + Aminoethanol | cytosol | 3.1.4.2, 3.1.4.46 | - | -
CTP:choline-phosphate cytidylyltransferase | CTP + Phosphocholine ⇌ PPi + CDPcholine | cytosol | 2.7.7.15 | - | -
CTP:phosphatidate cytidyltransferase | CTP + 1,2-diacyl-sn-glycerol 3-phosphate ⇌ PPi + CDP-diacylglycerol | cytosol | 2.7.7.41 | - | -
Phsophatidyl-L-serine carboxy-lyase | H+ + ps_BS → CO2 + Phosphatidylethanolamine | cytosol | 4.1.1.65 | - | -

Subsystem: Glycerophospholipid metabolism